Polyprenyl Metabolism in Novosphingobium resinovorum SA1
Subsystem of EMBL GEMs Novosphingobium resinovorum SA1, a genome-scale metabolic model of Novosphingobium resinovorum SA1. It holds 3 reactions and 2 genes.
The model file names no subsystems; reactions are grouped by the subsystem or pathway that their identifiers have in BiGG, VMH, KEGG or MetaCyc, so a group may be only a fragment of its pathway.

1. Decaprenyl synthase, EC 2.5.1.91
   Farnesyl diphosphate + 7 Isopentenyl diphosphate → 7 Diphosphate + All trans Decaprenyl diphosphate  (cytosol)
   Genes: uppS

2. Undecaprenyl-diphosphate synthase
   Isopentenyl diphosphate + All trans Decaprenyl diphosphate → Diphosphate + Undecaprenyl diphosphate  (cytosol)
   Genes: uppS

3. 2C-methyl-D-erythritol 2,4 cyclodiphosphate dehydratase
   2-C-methyl-D-erythritol 2,4-cyclodiphosphate + H+ → 1-hydroxy-2-methyl-2-(E)-butenyl 4-diphosphate + H2O  (cytosol)
   Genes: ispG

Genes: uppS, ispG